UDP-N-acetyl-alpha-D-glucosamine biosynthesis in Tindallia magadiensis

Class: Nucleotide-sugar biosynthesis. Proteins placed by automatic annotation (unreviewed entries).

Sub-pathway: UDP-N-acetyl-alpha-D-glucosamine from N-acetyl-alpha-D-glucosamine 1-phosphate
Step 1 of 1: UDP-N-acetylglucosamine diphosphorylase (EC 2.7.7.23); glucosamine-1-phosphate N-acetyltransferase (EC 2.3.1.157). Genes: glmU (SAMN05192551_10376, A0A1I3CZB0)
  N-acetyl-alpha-D-glucosamine 1-phosphate + UTP + H(+) = UDP-N-acetyl-alpha-D-glucosamine + diphosphate [RHEA:13509]
  alpha-D-glucosamine 1-phosphate + acetyl-CoA = N-acetyl-alpha-D-glucosamine 1-phosphate + CoA + H(+) [RHEA:13725]
